# RNA processing > RNA 5'-end capping > CBP80-CBP20 mRNA Cap-Binding complex (CBC)

Organism: Erigeron canadensis
Source: MapMan bin assignment (PLAZA 5.0)

RNA processing > RNA 5'-end capping > CBP80-CBP20 mRNA Cap-Binding complex (CBC) > component CBP80 (1):
- ECA236G4915

RNA processing > RNA 5'-end capping > CBP80-CBP20 mRNA Cap-Binding complex (CBC) > component CBP20 (1):
- ECA238G0369

Identifier: 16.1.3
Parent bin: RNA processing > RNA 5'-end capping
Child terms with annotated genes: RNA processing > RNA 5'-end capping > CBP80-CBP20 mRNA Cap-Binding complex (CBC) > component CBP80 (1); RNA processing > RNA 5'-end capping > CBP80-CBP20 mRNA Cap-Binding complex (CBC) > component CBP20 (1)
